A KEGG organism pathway
Organism: Pseudomonas versuta (Prokaryotes > Bacteria > other Gammaproteobacteria > Pseudomonas)
The steps and any description are KEGG's general ones. This genome's genes are matched to them by orthology.

## Reactions
Vanillate => 3,4-Dihydroxybenzoate. Vanillate + Oxygen + NADH + H+ <=> 3,4-Dihydroxybenzoate + NAD+ + H2O + Formaldehyde (R05274, EC 1.14.13.82). Catalysed by vanillate monooxygenase: AOC04_06905; vanillate monooxygenase ferredoxin subunit: AOC04_06900.
Phenol => 4-Hydroxybenzoate. 4-Hydroxybenzoate <=> Phenol + CO2 (R01238, EC 4.1.1.61). Catalysed by flavin prenyltransferase: AOC04_23065.
Crotonoyl-CoA => (S)-3-Hydroxybutanoyl-CoA. (S)-3-Hydroxybutanoyl-CoA <=> Crotonoyl-CoA + H2O (R03026, EC 4.2.1.17). Catalysed by enoyl-CoA hydratase: AOC04_06520, AOC04_07900.
Benzamide => Benzoate. Benzamide + H2O <=> Benzoate + Ammonia (R05590, EC 3.5.1.4). Catalysed by amidase: AOC04_07855, AOC04_10795, AOC04_11325.

The pathway described above: Aminobenzoate degradation - Pseudomonas versuta
KEGG pathway ppsy00627
Class: Metabolism > Xenobiotics biodegradation and metabolism
